Reactions with no subsystem in Saccharomyces cerevisiae S288C (part 9 of 34)
Subsystem of ecMitoYeast_batch_w_carriers (mitoYeast-GEM), a genome-scale metabolic model of Saccharomyces cerevisiae S288C. It holds 4794 reactions and 1182 genes.

- 6.84 ATP [mitochondrion] + 6.84 H2O [mitochondrion] + 0.9 PMF [mitochondrial intermembrane space] + holo_prot_P07807 [cytoplasm] + 0.0047081 holo_prot_P10507 [mitochondrion] + 0.0047081 holo_prot_P11914 [mitochondrion] + 0.0119136 holo_prot_P0CS90 [mitochondrion] + 0.0238272 holo_prot_P38523 [mitochondrion] + 0.0119136 holo_prot_P42949 [mitochondrion] + 0.0119136 holo_prot_Q01852 [mitochondrion] + 0.0119136 holo_prot_Q07914 [mitochondrion] + 0.0119136 holo_prot_P32897 [mitochondrial membrane] + 0.0119136 holo_prot_P39515 [mitochondrial membrane] + 0.0119136 holo_prot_P53220 [mitochondrial membrane] + 0.0119136 holo_prot_Q02776 [mitochondrial membrane] + 0.00497222 holo_prot_P07213 [mitochondrial outer membrane] + 0.00994444 holo_prot_P23644 [mitochondrial outer membrane] + 0.00994444 holo_prot_P33448 [mitochondrial outer membrane] + 0.00497222 holo_prot_P35180 [mitochondrial outer membrane] + 0.00994444 holo_prot_P49334 [mitochondrial outer membrane] + 0.00994444 holo_prot_P53507 [mitochondrial outer membrane] + 0.00994444 holo_prot_P80967 [mitochondrial outer membrane] -> 6.84 ADP [mitochondrion] + 6.84 H+ [mitochondrion] + 6.84 phosphate [mitochondrion] + 0.9 PMF [mitochondrion] + prot_presequence [mitochondrion] + holo_prot_P07807 [mitochondrion]. holo_prot_P07807 translocation, encoded by TOM5 [YPR133W-A] and TOM6 [YOR045W] and TOM7 [YNL070W] and TOM20 [YGR082W] and TOM22 [YNL131W] and TOM40 [YMR203W] and TOM70 [YNL121C] and TIM17 [YJL143W] and TIM21 [YGR033C] and TIM23 [YNR017W] and TIM50 [YPL063W] and TIM44 [YIL022W] and PAM16 [YJL104W] and PAM18 [YLR008C] and SSC1 [YJR045C] and MGE1 [YOR232W] and MAS1 [YLR163C] and MAS2 [YHR024C] and DFR1 [YOR236W].
- 7.4 ATP [mitochondrion] + 7.4 H2O [mitochondrion] + 4.5 PMF [mitochondrial intermembrane space] + apo_prot_P08067 [cytoplasm] + 0.00994444 holo_prot_P32839 [mitochondrial membrane] + 0.0047081 holo_prot_P10507 [mitochondrion] + 0.0047081 holo_prot_P11914 [mitochondrion] + 0.0047081 holo_prot_P35999 [mitochondrion] + 0.0119136 holo_prot_P32897 [mitochondrial membrane] + 0.0119136 holo_prot_P39515 [mitochondrial membrane] + 0.0119136 holo_prot_P53220 [mitochondrial membrane] + 0.0119136 holo_prot_Q02776 [mitochondrial membrane] + 0.00497222 holo_prot_P07213 [mitochondrial outer membrane] + 0.00994444 holo_prot_P23644 [mitochondrial outer membrane] + 0.00994444 holo_prot_P33448 [mitochondrial outer membrane] + 0.00497222 holo_prot_P35180 [mitochondrial outer membrane] + 0.00994444 holo_prot_P49334 [mitochondrial outer membrane] + 0.00994444 holo_prot_P53507 [mitochondrial outer membrane] + 0.00994444 holo_prot_P80967 [mitochondrial outer membrane] -> 7.4 ADP [mitochondrion] + 7.4 H+ [mitochondrion] + 7.4 phosphate [mitochondrion] + 4.5 PMF [mitochondrion] + apo_prot_P08067 [mitochondrial membrane] + prot_presequence [mitochondrion]. apo_prot_P08067 translocation, encoded by TOM5 [YPR133W-A] and TOM6 [YOR045W] and TOM7 [YNL070W] and TOM20 [YGR082W] and TOM22 [YNL131W] and TOM40 [YMR203W] and TOM70 [YNL121C] and TIM17 [YJL143W] and TIM21 [YGR033C] and TIM23 [YNR017W] and TIM50 [YPL063W] and TIM44 [YIL022W] and PAM16 [YJL104W] and PAM18 [YLR008C] and SSC1 [YJR045C] and MGE1 [YOR232W] and BCS1 [YDR375C] and MAS1 [YLR163C] and MAS2 [YHR024C] and OCT1 [YKL134C] and RIP1 [YEL024W].
- 18.56 ATP [mitochondrion] + 18.56 H2O [mitochondrion] + 3.6 PMF [mitochondrial intermembrane space] + holo_prot_P08417 [cytoplasm] + 0.0047081 holo_prot_P10507 [mitochondrion] + 0.0047081 holo_prot_P11914 [mitochondrion] + 0.0119136 holo_prot_P0CS90 [mitochondrion] + 0.0238272 holo_prot_P38523 [mitochondrion] + 0.0119136 holo_prot_P42949 [mitochondrion] + 0.0119136 holo_prot_Q01852 [mitochondrion] + 0.0119136 holo_prot_Q07914 [mitochondrion] + 0.0119136 holo_prot_P32897 [mitochondrial membrane] + 0.0119136 holo_prot_P39515 [mitochondrial membrane] + 0.0119136 holo_prot_P53220 [mitochondrial membrane] + 0.0119136 holo_prot_Q02776 [mitochondrial membrane] + 0.00497222 holo_prot_P07213 [mitochondrial outer membrane] + 0.00994444 holo_prot_P23644 [mitochondrial outer membrane] + 0.00994444 holo_prot_P33448 [mitochondrial outer membrane] + 0.00497222 holo_prot_P35180 [mitochondrial outer membrane] + 0.00994444 holo_prot_P49334 [mitochondrial outer membrane] + 0.00994444 holo_prot_P53507 [mitochondrial outer membrane] + 0.00994444 holo_prot_P80967 [mitochondrial outer membrane] -> 18.56 ADP [mitochondrion] + 18.56 H+ [mitochondrion] + 18.56 phosphate [mitochondrion] + 3.6 PMF [mitochondrion] + prot_presequence [mitochondrion] + holo_prot_P08417 [mitochondrion]. holo_prot_P08417 translocation, encoded by TOM5 [YPR133W-A] and TOM6 [YOR045W] and TOM7 [YNL070W] and TOM20 [YGR082W] and TOM22 [YNL131W] and TOM40 [YMR203W] and TOM70 [YNL121C] and TIM17 [YJL143W] and TIM21 [YGR033C] and TIM23 [YNR017W] and TIM50 [YPL063W] and TIM44 [YIL022W] and PAM16 [YJL104W] and PAM18 [YLR008C] and SSC1 [YJR045C] and MGE1 [YOR232W] and MAS1 [YLR163C] and MAS2 [YHR024C] and FUM1 [YPL262W].
- 18.08 ATP [mitochondrion] + 18.08 H2O [mitochondrion] + 1.8 PMF [mitochondrial intermembrane space] + holo_prot_P08425 [cytoplasm] + 0.0047081 holo_prot_P40051 [mitochondrion] + 0.0047081 holo_prot_P10507 [mitochondrion] + 0.0047081 holo_prot_P11914 [mitochondrion] + 0.0119136 holo_prot_P0CS90 [mitochondrion] + 0.0238272 holo_prot_P38523 [mitochondrion] + 0.0119136 holo_prot_P42949 [mitochondrion] + 0.0119136 holo_prot_Q01852 [mitochondrion] + 0.0119136 holo_prot_Q07914 [mitochondrion] + 0.0119136 holo_prot_P32897 [mitochondrial membrane] + 0.0119136 holo_prot_P39515 [mitochondrial membrane] + 0.0119136 holo_prot_P53220 [mitochondrial membrane] + 0.0119136 holo_prot_Q02776 [mitochondrial membrane] + 0.00497222 holo_prot_P07213 [mitochondrial outer membrane] + 0.00994444 holo_prot_P23644 [mitochondrial outer membrane] + 0.00994444 holo_prot_P33448 [mitochondrial outer membrane] + 0.00497222 holo_prot_P35180 [mitochondrial outer membrane] + 0.00994444 holo_prot_P49334 [mitochondrial outer membrane] + 0.00994444 holo_prot_P53507 [mitochondrial outer membrane] + 0.00994444 holo_prot_P80967 [mitochondrial outer membrane] -> 18.08 ADP [mitochondrion] + 18.08 H+ [mitochondrion] + 18.08 phosphate [mitochondrion] + 1.8 PMF [mitochondrion] + prot_presequence [mitochondrion] + holo_prot_P08425 [mitochondrion]. holo_prot_P08425 translocation, encoded by TOM5 [YPR133W-A] and TOM6 [YOR045W] and TOM7 [YNL070W] and TOM20 [YGR082W] and TOM22 [YNL131W] and TOM40 [YMR203W] and TOM70 [YNL121C] and TIM17 [YJL143W] and TIM21 [YGR033C] and TIM23 [YNR017W] and TIM50 [YPL063W] and TIM44 [YIL022W] and PAM16 [YJL104W] and PAM18 [YLR008C] and SSC1 [YJR045C] and MGE1 [YOR232W] and MAS1 [YLR163C] and MAS2 [YHR024C] and ICP55 [YER078C] and MSF1 [YPR047W].
- 0.76 ATP [mitochondrion] + 0.76 H2O [mitochondrion] + 5.4 PMF [mitochondrial intermembrane space] + holo_prot_P08525 [cytoplasm] + 0.0047081 holo_prot_P10507 [mitochondrion] + 0.0047081 holo_prot_P11914 [mitochondrion] + 0.00994444 holo_prot_P39952 [mitochondrial membrane] + 0.0119136 holo_prot_P32897 [mitochondrial membrane] + 0.0119136 holo_prot_P39515 [mitochondrial membrane] + 0.0119136 holo_prot_P53220 [mitochondrial membrane] + 0.0119136 holo_prot_Q02776 [mitochondrial membrane] + 0.00497222 holo_prot_P07213 [mitochondrial outer membrane] + 0.00994444 holo_prot_P23644 [mitochondrial outer membrane] + 0.00994444 holo_prot_P33448 [mitochondrial outer membrane] + 0.00497222 holo_prot_P35180 [mitochondrial outer membrane] + 0.00994444 holo_prot_P49334 [mitochondrial outer membrane] + 0.00994444 holo_prot_P53507 [mitochondrial outer membrane] + 0.00994444 holo_prot_P80967 [mitochondrial outer membrane] -> 0.76 ADP [mitochondrion] + 0.76 H+ [mitochondrion] + 0.76 phosphate [mitochondrion] + 5.4 PMF [mitochondrion] + prot_presequence [mitochondrion] + holo_prot_P08525 [mitochondrial membrane]. holo_prot_P08525 translocation, encoded by TOM5 [YPR133W-A] and TOM6 [YOR045W] and TOM7 [YNL070W] and TOM20 [YGR082W] and TOM22 [YNL131W] and TOM40 [YMR203W] and TOM70 [YNL121C] and TIM17 [YJL143W] and TIM21 [YGR033C] and TIM23 [YNR017W] and TIM50 [YPL063W] and TIM44 [YIL022W] and PAM16 [YJL104W] and PAM18 [YLR008C] and SSC1 [YJR045C] and MGE1 [YOR232W] and OXA1 [YER154W] and MAS1 [YLR163C] and MAS2 [YHR024C] and QCR8 [YJL166W].
- 18 ATP [mitochondrion] + 18 H2O [mitochondrion] + 8.1 PMF [mitochondrial intermembrane space] + holo_prot_P09368 [cytoplasm] + 0.0047081 holo_prot_P10507 [mitochondrion] + 0.0047081 holo_prot_P11914 [mitochondrion] + 0.0119136 holo_prot_P0CS90 [mitochondrion] + 0.0238272 holo_prot_P38523 [mitochondrion] + 0.0119136 holo_prot_P42949 [mitochondrion] + 0.0119136 holo_prot_Q01852 [mitochondrion] + 0.0119136 holo_prot_Q07914 [mitochondrion] + 0.0119136 holo_prot_P32897 [mitochondrial membrane] + 0.0119136 holo_prot_P39515 [mitochondrial membrane] + 0.0119136 holo_prot_P53220 [mitochondrial membrane] + 0.0119136 holo_prot_Q02776 [mitochondrial membrane] + 0.00497222 holo_prot_P07213 [mitochondrial outer membrane] + 0.00994444 holo_prot_P23644 [mitochondrial outer membrane] + 0.00994444 holo_prot_P33448 [mitochondrial outer membrane] + 0.00497222 holo_prot_P35180 [mitochondrial outer membrane] + 0.00994444 holo_prot_P49334 [mitochondrial outer membrane] + 0.00994444 holo_prot_P53507 [mitochondrial outer membrane] + 0.00994444 holo_prot_P80967 [mitochondrial outer membrane] -> 18 ADP [mitochondrion] + 18 H+ [mitochondrion] + 18 phosphate [mitochondrion] + 8.1 PMF [mitochondrion] + prot_presequence [mitochondrion] + holo_prot_P09368 [mitochondrion]. holo_prot_P09368 translocation, encoded by TOM5 [YPR133W-A] and TOM6 [YOR045W] and TOM7 [YNL070W] and TOM20 [YGR082W] and TOM22 [YNL131W] and TOM40 [YMR203W] and TOM70 [YNL121C] and TIM17 [YJL143W] and TIM21 [YGR033C] and TIM23 [YNR017W] and TIM50 [YPL063W] and TIM44 [YIL022W] and PAM16 [YJL104W] and PAM18 [YLR008C] and SSC1 [YJR045C] and MGE1 [YOR232W] and MAS1 [YLR163C] and MAS2 [YHR024C] and PUT1 [YLR142W].
- L-proline [mitochondrion] + ubiquinone-6 [mitochondrial membrane] + 8.2919e-06 holo_prot_P09368 [mitochondrion] -> 1-pyrroline-5-carboxylate [mitochondrion] + ubiquinol-6 [mitochondrial membrane]. L-proline dehydrogenase (No1), encoded by PUT1 [YLR142W].
- 7.84 ATP [mitochondrion] + 7.84 H2O [mitochondrion] + 8.1 PMF [mitochondrial intermembrane space] + holo_prot_P09457 [cytoplasm] + 0.0047081 holo_prot_P10507 [mitochondrion] + 0.0047081 holo_prot_P11914 [mitochondrion] + 0.0119136 holo_prot_P0CS90 [mitochondrion] + 0.0238272 holo_prot_P38523 [mitochondrion] + 0.0119136 holo_prot_P42949 [mitochondrion] + 0.0119136 holo_prot_Q01852 [mitochondrion] + 0.0119136 holo_prot_Q07914 [mitochondrion] + 0.0119136 holo_prot_P32897 [mitochondrial membrane] + 0.0119136 holo_prot_P39515 [mitochondrial membrane] + 0.0119136 holo_prot_P53220 [mitochondrial membrane] + 0.0119136 holo_prot_Q02776 [mitochondrial membrane] + 0.00497222 holo_prot_P07213 [mitochondrial outer membrane] + 0.00994444 holo_prot_P23644 [mitochondrial outer membrane] + 0.00994444 holo_prot_P33448 [mitochondrial outer membrane] + 0.00497222 holo_prot_P35180 [mitochondrial outer membrane] + 0.00994444 holo_prot_P49334 [mitochondrial outer membrane] + 0.00994444 holo_prot_P53507 [mitochondrial outer membrane] + 0.00994444 holo_prot_P80967 [mitochondrial outer membrane] -> 7.84 ADP [mitochondrion] + 7.84 H+ [mitochondrion] + 7.84 phosphate [mitochondrion] + 8.1 PMF [mitochondrion] + prot_presequence [mitochondrion] + holo_prot_P09457 [mitochondrial membrane]. holo_prot_P09457 translocation, encoded by TOM5 [YPR133W-A] and TOM6 [YOR045W] and TOM7 [YNL070W] and TOM20 [YGR082W] and TOM22 [YNL131W] and TOM40 [YMR203W] and TOM70 [YNL121C] and TIM17 [YJL143W] and TIM21 [YGR033C] and TIM23 [YNR017W] and TIM50 [YPL063W] and TIM44 [YIL022W] and PAM16 [YJL104W] and PAM18 [YLR008C] and SSC1 [YJR045C] and MGE1 [YOR232W] and MAS1 [YLR163C] and MAS2 [YHR024C] and ATP5 [YDR298C].
- 19.12 ATP [mitochondrion] + 19.12 H2O [mitochondrion] + 1.8 PMF [mitochondrial intermembrane space] + holo_prot_P09624 [cytoplasm] + 0.0047081 holo_prot_P10507 [mitochondrion] + 0.0047081 holo_prot_P11914 [mitochondrion] + 0.0047081 holo_prot_P35999 [mitochondrion] + 0.0119136 holo_prot_P0CS90 [mitochondrion] + 0.0238272 holo_prot_P38523 [mitochondrion] + 0.0119136 holo_prot_P42949 [mitochondrion] + 0.0119136 holo_prot_Q01852 [mitochondrion] + 0.0119136 holo_prot_Q07914 [mitochondrion] + 0.0119136 holo_prot_P32897 [mitochondrial membrane] + 0.0119136 holo_prot_P39515 [mitochondrial membrane] + 0.0119136 holo_prot_P53220 [mitochondrial membrane] + 0.0119136 holo_prot_Q02776 [mitochondrial membrane] + 0.00497222 holo_prot_P07213 [mitochondrial outer membrane] + 0.00994444 holo_prot_P23644 [mitochondrial outer membrane] + 0.00994444 holo_prot_P33448 [mitochondrial outer membrane] + 0.00497222 holo_prot_P35180 [mitochondrial outer membrane] + 0.00994444 holo_prot_P49334 [mitochondrial outer membrane] + 0.00994444 holo_prot_P53507 [mitochondrial outer membrane] + 0.00994444 holo_prot_P80967 [mitochondrial outer membrane] -> 19.12 ADP [mitochondrion] + 19.12 H+ [mitochondrion] + 19.12 phosphate [mitochondrion] + 1.8 PMF [mitochondrion] + prot_presequence [mitochondrion] + holo_prot_P09624 [mitochondrion]. holo_prot_P09624 translocation, encoded by TOM5 [YPR133W-A] and TOM6 [YOR045W] and TOM7 [YNL070W] and TOM20 [YGR082W] and TOM22 [YNL131W] and TOM40 [YMR203W] and TOM70 [YNL121C] and TIM17 [YJL143W] and TIM21 [YGR033C] and TIM23 [YNR017W] and TIM50 [YPL063W] and TIM44 [YIL022W] and PAM16 [YJL104W] and PAM18 [YLR008C] and SSC1 [YJR045C] and MGE1 [YOR232W] and MAS1 [YLR163C] and MAS2 [YHR024C] and OCT1 [YKL134C] and LPD1 [YFL018C].
- 21.04 ATP [mitochondrion] + 21.04 H2O [mitochondrion] + 0.9 PMF [mitochondrial intermembrane space] + holo_prot_P09950 [cytoplasm] + 0.0047081 holo_prot_P10507 [mitochondrion] + 0.0047081 holo_prot_P11914 [mitochondrion] + 0.0119136 holo_prot_P0CS90 [mitochondrion] + 0.0238272 holo_prot_P38523 [mitochondrion] + 0.0119136 holo_prot_P42949 [mitochondrion] + 0.0119136 holo_prot_Q01852 [mitochondrion] + 0.0119136 holo_prot_Q07914 [mitochondrion] + 0.0119136 holo_prot_P32897 [mitochondrial membrane] + 0.0119136 holo_prot_P39515 [mitochondrial membrane] + 0.0119136 holo_prot_P53220 [mitochondrial membrane] + 0.0119136 holo_prot_Q02776 [mitochondrial membrane] + 0.00497222 holo_prot_P07213 [mitochondrial outer membrane] + 0.00994444 holo_prot_P23644 [mitochondrial outer membrane] + 0.00994444 holo_prot_P33448 [mitochondrial outer membrane] + 0.00497222 holo_prot_P35180 [mitochondrial outer membrane] + 0.00994444 holo_prot_P49334 [mitochondrial outer membrane] + 0.00994444 holo_prot_P53507 [mitochondrial outer membrane] + 0.00994444 holo_prot_P80967 [mitochondrial outer membrane] -> 21.04 ADP [mitochondrion] + 21.04 H+ [mitochondrion] + 21.04 phosphate [mitochondrion] + 0.9 PMF [mitochondrion] + prot_presequence [mitochondrion] + holo_prot_P09950 [mitochondrion]. holo_prot_P09950 translocation, encoded by TOM5 [YPR133W-A] and TOM6 [YOR045W] and TOM7 [YNL070W] and TOM20 [YGR082W] and TOM22 [YNL131W] and TOM40 [YMR203W] and TOM70 [YNL121C] and TIM17 [YJL143W] and TIM21 [YGR033C] and TIM23 [YNR017W] and TIM50 [YPL063W] and TIM44 [YIL022W] and PAM16 [YJL104W] and PAM18 [YLR008C] and SSC1 [YJR045C] and MGE1 [YOR232W] and MAS1 [YLR163C] and MAS2 [YHR024C] and HEM1 [YDR232W].
- 13.2 ATP [mitochondrion] + 13.2 H2O [mitochondrion] + 8.1 PMF [mitochondrial intermembrane space] + holo_prot_P10127 [cytoplasm] + 0.0047081 holo_prot_P10507 [mitochondrion] + 0.0047081 holo_prot_P11914 [mitochondrion] + 0.0119136 holo_prot_P0CS90 [mitochondrion] + 0.0238272 holo_prot_P38523 [mitochondrion] + 0.0119136 holo_prot_P42949 [mitochondrion] + 0.0119136 holo_prot_Q01852 [mitochondrion] + 0.0119136 holo_prot_Q07914 [mitochondrion] + 0.0119136 holo_prot_P32897 [mitochondrial membrane] + 0.0119136 holo_prot_P39515 [mitochondrial membrane] + 0.0119136 holo_prot_P53220 [mitochondrial membrane] + 0.0119136 holo_prot_Q02776 [mitochondrial membrane] + 0.00497222 holo_prot_P07213 [mitochondrial outer membrane] + 0.00994444 holo_prot_P23644 [mitochondrial outer membrane] + 0.00994444 holo_prot_P33448 [mitochondrial outer membrane] + 0.00497222 holo_prot_P35180 [mitochondrial outer membrane] + 0.00994444 holo_prot_P49334 [mitochondrial outer membrane] + 0.00994444 holo_prot_P53507 [mitochondrial outer membrane] + 0.00994444 holo_prot_P80967 [mitochondrial outer membrane] -> 13.2 ADP [mitochondrion] + 13.2 H+ [mitochondrion] + 13.2 phosphate [mitochondrion] + 8.1 PMF [mitochondrion] + prot_presequence [mitochondrion] + holo_prot_P10127 [mitochondrion]. holo_prot_P10127 translocation, encoded by TOM5 [YPR133W-A] and TOM6 [YOR045W] and TOM7 [YNL070W] and TOM20 [YGR082W] and TOM22 [YNL131W] and TOM40 [YMR203W] and TOM70 [YNL121C] and TIM17 [YJL143W] and TIM21 [YGR033C] and TIM23 [YNR017W] and TIM50 [YPL063W] and TIM44 [YIL022W] and PAM16 [YJL104W] and PAM18 [YLR008C] and SSC1 [YJR045C] and MGE1 [YOR232W] and MAS1 [YLR163C] and MAS2 [YHR024C] and ADH4 [YGL256W].
- 0.84 ATP [mitochondrion] + 0.84 H2O [mitochondrion] + 3.6 PMF [mitochondrial intermembrane space] + holo_prot_P10174 [cytoplasm] + 0.0047081 holo_prot_P10507 [mitochondrion] + 0.0047081 holo_prot_P11914 [mitochondrion] + 0.00994444 holo_prot_P39952 [mitochondrial membrane] + 0.0119136 holo_prot_P32897 [mitochondrial membrane] + 0.0119136 holo_prot_P39515 [mitochondrial membrane] + 0.0119136 holo_prot_P53220 [mitochondrial membrane] + 0.0119136 holo_prot_Q02776 [mitochondrial membrane] + 0.00497222 holo_prot_P07213 [mitochondrial outer membrane] + 0.00994444 holo_prot_P23644 [mitochondrial outer membrane] + 0.00994444 holo_prot_P33448 [mitochondrial outer membrane] + 0.00497222 holo_prot_P35180 [mitochondrial outer membrane] + 0.00994444 holo_prot_P49334 [mitochondrial outer membrane] + 0.00994444 holo_prot_P53507 [mitochondrial outer membrane] + 0.00994444 holo_prot_P80967 [mitochondrial outer membrane] -> 0.84 ADP [mitochondrion] + 0.84 H+ [mitochondrion] + 0.84 phosphate [mitochondrion] + 3.6 PMF [mitochondrion] + prot_presequence [mitochondrion] + holo_prot_P10174 [mitochondrial membrane]. holo_prot_P10174 translocation, encoded by TOM5 [YPR133W-A] and TOM6 [YOR045W] and TOM7 [YNL070W] and TOM20 [YGR082W] and TOM22 [YNL131W] and TOM40 [YMR203W] and TOM70 [YNL121C] and TIM17 [YJL143W] and TIM21 [YGR033C] and TIM23 [YNR017W] and TIM50 [YPL063W] and TIM44 [YIL022W] and PAM16 [YJL104W] and PAM18 [YLR008C] and SSC1 [YJR045C] and MGE1 [YOR232W] and OXA1 [YER154W] and MAS1 [YLR163C] and MAS2 [YHR024C] and COX7 [YMR256C].
- 35.36 ATP [mitochondrion] + 35.36 H2O [mitochondrion] + 7.2 PMF [mitochondrial intermembrane space] + holo_prot_P11325 [cytoplasm] + 0.0047081 holo_prot_P40051 [mitochondrion] + 0.0047081 holo_prot_P10507 [mitochondrion] + 0.0047081 holo_prot_P11914 [mitochondrion] + 0.0119136 holo_prot_P0CS90 [mitochondrion] + 0.0238272 holo_prot_P38523 [mitochondrion] + 0.0119136 holo_prot_P42949 [mitochondrion] + 0.0119136 holo_prot_Q01852 [mitochondrion] + 0.0119136 holo_prot_Q07914 [mitochondrion] + 0.0119136 holo_prot_P32897 [mitochondrial membrane] + 0.0119136 holo_prot_P39515 [mitochondrial membrane] + 0.0119136 holo_prot_P53220 [mitochondrial membrane] + 0.0119136 holo_prot_Q02776 [mitochondrial membrane] + 0.00497222 holo_prot_P07213 [mitochondrial outer membrane] + 0.00994444 holo_prot_P23644 [mitochondrial outer membrane] + 0.00994444 holo_prot_P33448 [mitochondrial outer membrane] + 0.00497222 holo_prot_P35180 [mitochondrial outer membrane] + 0.00994444 holo_prot_P49334 [mitochondrial outer membrane] + 0.00994444 holo_prot_P53507 [mitochondrial outer membrane] + 0.00994444 holo_prot_P80967 [mitochondrial outer membrane] -> 35.36 ADP [mitochondrion] + 35.36 H+ [mitochondrion] + 35.36 phosphate [mitochondrion] + 7.2 PMF [mitochondrion] + prot_presequence [mitochondrion] + holo_prot_P11325 [mitochondrion]. holo_prot_P11325 translocation, encoded by TOM5 [YPR133W-A] and TOM6 [YOR045W] and TOM7 [YNL070W] and TOM20 [YGR082W] and TOM22 [YNL131W] and TOM40 [YMR203W] and TOM70 [YNL121C] and TIM17 [YJL143W] and TIM21 [YGR033C] and TIM23 [YNR017W] and TIM50 [YPL063W] and TIM44 [YIL022W] and PAM16 [YJL104W] and PAM18 [YLR008C] and SSC1 [YJR045C] and MGE1 [YOR232W] and MAS1 [YLR163C] and MAS2 [YHR024C] and ICP55 [YER078C] and NAM2 [YLR382C].
- 18.16 ATP [mitochondrion] + 18.16 H2O [mitochondrion] + 0.9 PMF [mitochondrial intermembrane space] + apo_prot_P12695 [cytoplasm] + 0.0047081 holo_prot_P40051 [mitochondrion] + 0.0047081 holo_prot_P10507 [mitochondrion] + 0.0047081 holo_prot_P11914 [mitochondrion] + 0.0119136 holo_prot_P0CS90 [mitochondrion] + 0.0238272 holo_prot_P38523 [mitochondrion] + 0.0119136 holo_prot_P42949 [mitochondrion] + 0.0119136 holo_prot_Q01852 [mitochondrion] + 0.0119136 holo_prot_Q07914 [mitochondrion] + 0.0119136 holo_prot_P32897 [mitochondrial membrane] + 0.0119136 holo_prot_P39515 [mitochondrial membrane] + 0.0119136 holo_prot_P53220 [mitochondrial membrane] + 0.0119136 holo_prot_Q02776 [mitochondrial membrane] + 0.00497222 holo_prot_P07213 [mitochondrial outer membrane] + 0.00994444 holo_prot_P23644 [mitochondrial outer membrane] + 0.00994444 holo_prot_P33448 [mitochondrial outer membrane] + 0.00497222 holo_prot_P35180 [mitochondrial outer membrane] + 0.00994444 holo_prot_P49334 [mitochondrial outer membrane] + 0.00994444 holo_prot_P53507 [mitochondrial outer membrane] + 0.00994444 holo_prot_P80967 [mitochondrial outer membrane] -> 18.16 ADP [mitochondrion] + 18.16 H+ [mitochondrion] + 18.16 phosphate [mitochondrion] + 0.9 PMF [mitochondrion] + apo_prot_P12695 [mitochondrion] + prot_presequence [mitochondrion]. apo_prot_P12695 translocation, encoded by TOM5 [YPR133W-A] and TOM6 [YOR045W] and TOM7 [YNL070W] and TOM20 [YGR082W] and TOM22 [YNL131W] and TOM40 [YMR203W] and TOM70 [YNL121C] and TIM17 [YJL143W] and TIM21 [YGR033C] and TIM23 [YNR017W] and TIM50 [YPL063W] and TIM44 [YIL022W] and PAM16 [YJL104W] and PAM18 [YLR008C] and SSC1 [YJR045C] and MGE1 [YOR232W] and MAS1 [YLR163C] and MAS2 [YHR024C] and ICP55 [YER078C] and LAT1 [YNL071W].
- 30.24 ATP [mitochondrion] + 30.24 H2O [mitochondrion] + 6.3 PMF [mitochondrial intermembrane space] + holo_prot_P13188 [cytoplasm] + 0.0047081 holo_prot_P10507 [mitochondrion] + 0.0047081 holo_prot_P11914 [mitochondrion] + 0.0119136 holo_prot_P0CS90 [mitochondrion] + 0.0238272 holo_prot_P38523 [mitochondrion] + 0.0119136 holo_prot_P42949 [mitochondrion] + 0.0119136 holo_prot_Q01852 [mitochondrion] + 0.0119136 holo_prot_Q07914 [mitochondrion] + 0.0119136 holo_prot_P32897 [mitochondrial membrane] + 0.0119136 holo_prot_P39515 [mitochondrial membrane] + 0.0119136 holo_prot_P53220 [mitochondrial membrane] + 0.0119136 holo_prot_Q02776 [mitochondrial membrane] + 0.00497222 holo_prot_P07213 [mitochondrial outer membrane] + 0.00994444 holo_prot_P23644 [mitochondrial outer membrane] + 0.00994444 holo_prot_P33448 [mitochondrial outer membrane] + 0.00497222 holo_prot_P35180 [mitochondrial outer membrane] + 0.00994444 holo_prot_P49334 [mitochondrial outer membrane] + 0.00994444 holo_prot_P53507 [mitochondrial outer membrane] + 0.00994444 holo_prot_P80967 [mitochondrial outer membrane] -> 30.24 ADP [mitochondrion] + 30.24 H+ [mitochondrion] + 30.24 phosphate [mitochondrion] + 6.3 PMF [mitochondrion] + prot_presequence [mitochondrion] + holo_prot_P13188 [mitochondrion]. holo_prot_P13188 translocation, encoded by TOM5 [YPR133W-A] and TOM6 [YOR045W] and TOM7 [YNL070W] and TOM20 [YGR082W] and TOM22 [YNL131W] and TOM40 [YMR203W] and TOM70 [YNL121C] and TIM17 [YJL143W] and TIM21 [YGR033C] and TIM23 [YNR017W] and TIM50 [YPL063W] and TIM44 [YIL022W] and PAM16 [YJL104W] and PAM18 [YLR008C] and SSC1 [YJR045C] and MGE1 [YOR232W] and MAS1 [YLR163C] and MAS2 [YHR024C] and GLN4 [YOR168W].
- ATP + L-glutamine + tRNA(Gln) + 8.6806e-05 holo_prot_P13188 -> AMP + diphosphate + Gln-tRNA(Gln) in the mitochondrion. L-Glutamine:tRNA(Gln) ligase (AMP-forming) (No1), encoded by GLN4 [YOR168W].
- 25.68 ATP [mitochondrion] + 25.68 H2O [mitochondrion] + 9 PMF [mitochondrial intermembrane space] + holo_prot_P15179 [cytoplasm] + 0.0047081 holo_prot_P40051 [mitochondrion] + 0.0047081 holo_prot_P10507 [mitochondrion] + 0.0047081 holo_prot_P11914 [mitochondrion] + 0.0119136 holo_prot_P0CS90 [mitochondrion] + 0.0238272 holo_prot_P38523 [mitochondrion] + 0.0119136 holo_prot_P42949 [mitochondrion] + 0.0119136 holo_prot_Q01852 [mitochondrion] + 0.0119136 holo_prot_Q07914 [mitochondrion] + 0.0119136 holo_prot_P32897 [mitochondrial membrane] + 0.0119136 holo_prot_P39515 [mitochondrial membrane] + 0.0119136 holo_prot_P53220 [mitochondrial membrane] + 0.0119136 holo_prot_Q02776 [mitochondrial membrane] + 0.00497222 holo_prot_P07213 [mitochondrial outer membrane] + 0.00994444 holo_prot_P23644 [mitochondrial outer membrane] + 0.00994444 holo_prot_P33448 [mitochondrial outer membrane] + 0.00497222 holo_prot_P35180 [mitochondrial outer membrane] + 0.00994444 holo_prot_P49334 [mitochondrial outer membrane] + 0.00994444 holo_prot_P53507 [mitochondrial outer membrane] + 0.00994444 holo_prot_P80967 [mitochondrial outer membrane] -> 25.68 ADP [mitochondrion] + 25.68 H+ [mitochondrion] + 25.68 phosphate [mitochondrion] + 9 PMF [mitochondrion] + prot_presequence [mitochondrion] + holo_prot_P15179 [mitochondrion]. holo_prot_P15179 translocation, encoded by TOM5 [YPR133W-A] and TOM6 [YOR045W] and TOM7 [YNL070W] and TOM20 [YGR082W] and TOM22 [YNL131W] and TOM40 [YMR203W] and TOM70 [YNL121C] and TIM17 [YJL143W] and TIM21 [YGR033C] and TIM23 [YNR017W] and TIM50 [YPL063W] and TIM44 [YIL022W] and PAM16 [YJL104W] and PAM18 [YLR008C] and SSC1 [YJR045C] and MGE1 [YOR232W] and MAS1 [YLR163C] and MAS2 [YHR024C] and ICP55 [YER078C] and MSD1 [YPL104W].
- 15.52 ATP [mitochondrion] + 15.52 H2O [mitochondrion] + 2.7 PMF [mitochondrial intermembrane space] + holo_prot_P16387 [cytoplasm] + 0.0047081 holo_prot_P10507 [mitochondrion] + 0.0047081 holo_prot_P11914 [mitochondrion] + 0.0119136 holo_prot_P0CS90 [mitochondrion] + 0.0238272 holo_prot_P38523 [mitochondrion] + 0.0119136 holo_prot_P42949 [mitochondrion] + 0.0119136 holo_prot_Q01852 [mitochondrion] + 0.0119136 holo_prot_Q07914 [mitochondrion] + 0.0119136 holo_prot_P32897 [mitochondrial membrane] + 0.0119136 holo_prot_P39515 [mitochondrial membrane] + 0.0119136 holo_prot_P53220 [mitochondrial membrane] + 0.0119136 holo_prot_Q02776 [mitochondrial membrane] + 0.00497222 holo_prot_P07213 [mitochondrial outer membrane] + 0.00994444 holo_prot_P23644 [mitochondrial outer membrane] + 0.00994444 holo_prot_P33448 [mitochondrial outer membrane] + 0.00497222 holo_prot_P35180 [mitochondrial outer membrane] + 0.00994444 holo_prot_P49334 [mitochondrial outer membrane] + 0.00994444 holo_prot_P53507 [mitochondrial outer membrane] + 0.00994444 holo_prot_P80967 [mitochondrial outer membrane] -> 15.52 ADP [mitochondrion] + 15.52 H+ [mitochondrion] + 15.52 phosphate [mitochondrion] + 2.7 PMF [mitochondrion] + prot_presequence [mitochondrion] + holo_prot_P16387 [mitochondrion]. holo_prot_P16387 translocation, encoded by TOM5 [YPR133W-A] and TOM6 [YOR045W] and TOM7 [YNL070W] and TOM20 [YGR082W] and TOM22 [YNL131W] and TOM40 [YMR203W] and TOM70 [YNL121C] and TIM17 [YJL143W] and TIM21 [YGR033C] and TIM23 [YNR017W] and TIM50 [YPL063W] and TIM44 [YIL022W] and PAM16 [YJL104W] and PAM18 [YLR008C] and SSC1 [YJR045C] and MGE1 [YOR232W] and MAS1 [YLR163C] and MAS2 [YHR024C] and PDA1 [YER178W].
- 15.68 ATP [mitochondrion] + 15.68 H2O [mitochondrion] + 5.4 PMF [mitochondrial intermembrane space] + holo_prot_P16451 [cytoplasm] + 0.0047081 holo_prot_P40051 [mitochondrion] + 0.0047081 holo_prot_P10507 [mitochondrion] + 0.0047081 holo_prot_P11914 [mitochondrion] + 0.0119136 holo_prot_P0CS90 [mitochondrion] + 0.0238272 holo_prot_P38523 [mitochondrion] + 0.0119136 holo_prot_P42949 [mitochondrion] + 0.0119136 holo_prot_Q01852 [mitochondrion] + 0.0119136 holo_prot_Q07914 [mitochondrion] + 0.0119136 holo_prot_P32897 [mitochondrial membrane] + 0.0119136 holo_prot_P39515 [mitochondrial membrane] + 0.0119136 holo_prot_P53220 [mitochondrial membrane] + 0.0119136 holo_prot_Q02776 [mitochondrial membrane] + 0.00497222 holo_prot_P07213 [mitochondrial outer membrane] + 0.00994444 holo_prot_P23644 [mitochondrial outer membrane] + 0.00994444 holo_prot_P33448 [mitochondrial outer membrane] + 0.00497222 holo_prot_P35180 [mitochondrial outer membrane] + 0.00994444 holo_prot_P49334 [mitochondrial outer membrane] + 0.00994444 holo_prot_P53507 [mitochondrial outer membrane] + 0.00994444 holo_prot_P80967 [mitochondrial outer membrane] -> 15.68 ADP [mitochondrion] + 15.68 H+ [mitochondrion] + 15.68 phosphate [mitochondrion] + 5.4 PMF [mitochondrion] + prot_presequence [mitochondrion] + holo_prot_P16451 [mitochondrion]. holo_prot_P16451 translocation, encoded by TOM5 [YPR133W-A] and TOM6 [YOR045W] and TOM7 [YNL070W] and TOM20 [YGR082W] and TOM22 [YNL131W] and TOM40 [YMR203W] and TOM70 [YNL121C] and TIM17 [YJL143W] and TIM21 [YGR033C] and TIM23 [YNR017W] and TIM50 [YPL063W] and TIM44 [YIL022W] and PAM16 [YJL104W] and PAM18 [YLR008C] and SSC1 [YJR045C] and MGE1 [YOR232W] and MAS1 [YLR163C] and MAS2 [YHR024C] and ICP55 [YER078C] and PDX1 [YGR193C].
- 14.48 ATP [mitochondrion] + 14.48 H2O [mitochondrion] + 7.2 PMF [mitochondrial intermembrane space] + holo_prot_P16622 [cytoplasm] + 0.0047081 holo_prot_P10507 [mitochondrion] + 0.0047081 holo_prot_P11914 [mitochondrion] + 0.0047081 holo_prot_P35999 [mitochondrion] + 0.0119136 holo_prot_P0CS90 [mitochondrion] + 0.0238272 holo_prot_P38523 [mitochondrion] + 0.0119136 holo_prot_P42949 [mitochondrion] + 0.0119136 holo_prot_Q01852 [mitochondrion] + 0.0119136 holo_prot_Q07914 [mitochondrion] + 0.0119136 holo_prot_P32897 [mitochondrial membrane] + 0.0119136 holo_prot_P39515 [mitochondrial membrane] + 0.0119136 holo_prot_P53220 [mitochondrial membrane] + 0.0119136 holo_prot_Q02776 [mitochondrial membrane] + 0.00497222 holo_prot_P07213 [mitochondrial outer membrane] + 0.00994444 holo_prot_P23644 [mitochondrial outer membrane] + 0.00994444 holo_prot_P33448 [mitochondrial outer membrane] + 0.00497222 holo_prot_P35180 [mitochondrial outer membrane] + 0.00994444 holo_prot_P49334 [mitochondrial outer membrane] + 0.00994444 holo_prot_P53507 [mitochondrial outer membrane] + 0.00994444 holo_prot_P80967 [mitochondrial outer membrane] -> 14.48 ADP [mitochondrion] + 14.48 H+ [mitochondrion] + 14.48 phosphate [mitochondrion] + 7.2 PMF [mitochondrion] + prot_presequence [mitochondrion] + holo_prot_P16622 [mitochondrion]. holo_prot_P16622 translocation, encoded by TOM5 [YPR133W-A] and TOM6 [YOR045W] and TOM7 [YNL070W] and TOM20 [YGR082W] and TOM22 [YNL131W] and TOM40 [YMR203W] and TOM70 [YNL121C] and TIM17 [YJL143W] and TIM21 [YGR033C] and TIM23 [YNR017W] and TIM50 [YPL063W] and TIM44 [YIL022W] and PAM16 [YJL104W] and PAM18 [YLR008C] and SSC1 [YJR045C] and MGE1 [YOR232W] and MAS1 [YLR163C] and MAS2 [YHR024C] and OCT1 [YKL134C] and HEM15 [YOR176W].
- 12.68 ATP [mitochondrion] + 12.68 H2O [mitochondrion] + 1.8 PMF [mitochondrial intermembrane space] + holo_prot_P17505 [cytoplasm] + 0.0047081 holo_prot_P10507 [mitochondrion] + 0.0047081 holo_prot_P11914 [mitochondrion] + 0.0047081 holo_prot_P35999 [mitochondrion] + 0.0119136 holo_prot_P0CS90 [mitochondrion] + 0.0238272 holo_prot_P38523 [mitochondrion] + 0.0119136 holo_prot_P42949 [mitochondrion] + 0.0119136 holo_prot_Q01852 [mitochondrion] + 0.0119136 holo_prot_Q07914 [mitochondrion] + 0.0119136 holo_prot_P32897 [mitochondrial membrane] + 0.0119136 holo_prot_P39515 [mitochondrial membrane] + 0.0119136 holo_prot_P53220 [mitochondrial membrane] + 0.0119136 holo_prot_Q02776 [mitochondrial membrane] + 0.00497222 holo_prot_P07213 [mitochondrial outer membrane] + 0.00994444 holo_prot_P23644 [mitochondrial outer membrane] + 0.00994444 holo_prot_P33448 [mitochondrial outer membrane] + 0.00497222 holo_prot_P35180 [mitochondrial outer membrane] + 0.00994444 holo_prot_P49334 [mitochondrial outer membrane] + 0.00994444 holo_prot_P53507 [mitochondrial outer membrane] + 0.00994444 holo_prot_P80967 [mitochondrial outer membrane] -> 12.68 ADP [mitochondrion] + 12.68 H+ [mitochondrion] + 12.68 phosphate [mitochondrion] + 1.8 PMF [mitochondrion] + prot_presequence [mitochondrion] + holo_prot_P17505 [mitochondrion]. holo_prot_P17505 translocation, encoded by TOM5 [YPR133W-A] and TOM6 [YOR045W] and TOM7 [YNL070W] and TOM20 [YGR082W] and TOM22 [YNL131W] and TOM40 [YMR203W] and TOM70 [YNL121C] and TIM17 [YJL143W] and TIM21 [YGR033C] and TIM23 [YNR017W] and TIM50 [YPL063W] and TIM44 [YIL022W] and PAM16 [YJL104W] and PAM18 [YLR008C] and SSC1 [YJR045C] and MGE1 [YOR232W] and MAS1 [YLR163C] and MAS2 [YHR024C] and OCT1 [YKL134C] and MDH1 [YKL085W].
- 10.84 ATP [mitochondrion] + 10.84 H2O [mitochondrion] + 11.7 PMF [mitochondrial intermembrane space] + holo_prot_P18496 [cytoplasm] + 0.0047081 holo_prot_P10507 [mitochondrion] + 0.0047081 holo_prot_P11914 [mitochondrion] + 0.0119136 holo_prot_P0CS90 [mitochondrion] + 0.0238272 holo_prot_P38523 [mitochondrion] + 0.0119136 holo_prot_P42949 [mitochondrion] + 0.0119136 holo_prot_Q01852 [mitochondrion] + 0.0119136 holo_prot_Q07914 [mitochondrion] + 0.0119136 holo_prot_P32897 [mitochondrial membrane] + 0.0119136 holo_prot_P39515 [mitochondrial membrane] + 0.0119136 holo_prot_P53220 [mitochondrial membrane] + 0.0119136 holo_prot_Q02776 [mitochondrial membrane] + 0.00497222 holo_prot_P07213 [mitochondrial outer membrane] + 0.00994444 holo_prot_P23644 [mitochondrial outer membrane] + 0.00994444 holo_prot_P33448 [mitochondrial outer membrane] + 0.00497222 holo_prot_P35180 [mitochondrial outer membrane] + 0.00994444 holo_prot_P49334 [mitochondrial outer membrane] + 0.00994444 holo_prot_P53507 [mitochondrial outer membrane] + 0.00994444 holo_prot_P80967 [mitochondrial outer membrane] -> 10.84 ADP [mitochondrion] + 10.84 H+ [mitochondrion] + 10.84 phosphate [mitochondrion] + 11.7 PMF [mitochondrion] + prot_presequence [mitochondrion] + holo_prot_P18496 [mitochondrial membrane]. holo_prot_P18496 translocation, encoded by TOM5 [YPR133W-A] and TOM6 [YOR045W] and TOM7 [YNL070W] and TOM20 [YGR082W] and TOM22 [YNL131W] and TOM40 [YMR203W] and TOM70 [YNL121C] and TIM17 [YJL143W] and TIM21 [YGR033C] and TIM23 [YNR017W] and TIM50 [YPL063W] and TIM44 [YIL022W] and PAM16 [YJL104W] and PAM18 [YLR008C] and SSC1 [YJR045C] and MGE1 [YOR232W] and MAS1 [YLR163C] and MAS2 [YHR024C] and ATP10 [YLR393W].
- 18.08 ATP [mitochondrion] + 18.08 H2O [mitochondrion] + 6.3 PMF [mitochondrial intermembrane space] + holo_prot_P18900 [cytoplasm] + 0.0047081 holo_prot_P10507 [mitochondrion] + 0.0047081 holo_prot_P11914 [mitochondrion] + 0.0119136 holo_prot_P0CS90 [mitochondrion] + 0.0238272 holo_prot_P38523 [mitochondrion] + 0.0119136 holo_prot_P42949 [mitochondrion] + 0.0119136 holo_prot_Q01852 [mitochondrion] + 0.0119136 holo_prot_Q07914 [mitochondrion] + 0.0119136 holo_prot_P32897 [mitochondrial membrane] + 0.0119136 holo_prot_P39515 [mitochondrial membrane] + 0.0119136 holo_prot_P53220 [mitochondrial membrane] + 0.0119136 holo_prot_Q02776 [mitochondrial membrane] + 0.00497222 holo_prot_P07213 [mitochondrial outer membrane] + 0.00994444 holo_prot_P23644 [mitochondrial outer membrane] + 0.00994444 holo_prot_P33448 [mitochondrial outer membrane] + 0.00497222 holo_prot_P35180 [mitochondrial outer membrane] + 0.00994444 holo_prot_P49334 [mitochondrial outer membrane] + 0.00994444 holo_prot_P53507 [mitochondrial outer membrane] + 0.00994444 holo_prot_P80967 [mitochondrial outer membrane] -> 18.08 ADP [mitochondrion] + 18.08 H+ [mitochondrion] + 18.08 phosphate [mitochondrion] + 6.3 PMF [mitochondrion] + prot_presequence [mitochondrion] + holo_prot_P18900 [mitochondrion]. holo_prot_P18900 translocation, encoded by TOM5 [YPR133W-A] and TOM6 [YOR045W] and TOM7 [YNL070W] and TOM20 [YGR082W] and TOM22 [YNL131W] and TOM40 [YMR203W] and TOM70 [YNL121C] and TIM17 [YJL143W] and TIM21 [YGR033C] and TIM23 [YNR017W] and TIM50 [YPL063W] and TIM44 [YIL022W] and PAM16 [YJL104W] and PAM18 [YLR008C] and SSC1 [YJR045C] and MGE1 [YOR232W] and MAS1 [YLR163C] and MAS2 [YHR024C] and COQ1 [YBR003W].
- 17.24 ATP [mitochondrion] + 17.24 H2O [mitochondrion] + 4.5 PMF [mitochondrial intermembrane space] + apo_prot_P19262 [cytoplasm] + 0.0047081 holo_prot_P10507 [mitochondrion] + 0.0047081 holo_prot_P11914 [mitochondrion] + 0.0119136 holo_prot_P0CS90 [mitochondrion] + 0.0238272 holo_prot_P38523 [mitochondrion] + 0.0119136 holo_prot_P42949 [mitochondrion] + 0.0119136 holo_prot_Q01852 [mitochondrion] + 0.0119136 holo_prot_Q07914 [mitochondrion] + 0.0119136 holo_prot_P32897 [mitochondrial membrane] + 0.0119136 holo_prot_P39515 [mitochondrial membrane] + 0.0119136 holo_prot_P53220 [mitochondrial membrane] + 0.0119136 holo_prot_Q02776 [mitochondrial membrane] + 0.00497222 holo_prot_P07213 [mitochondrial outer membrane] + 0.00994444 holo_prot_P23644 [mitochondrial outer membrane] + 0.00994444 holo_prot_P33448 [mitochondrial outer membrane] + 0.00497222 holo_prot_P35180 [mitochondrial outer membrane] + 0.00994444 holo_prot_P49334 [mitochondrial outer membrane] + 0.00994444 holo_prot_P53507 [mitochondrial outer membrane] + 0.00994444 holo_prot_P80967 [mitochondrial outer membrane] -> 17.24 ADP [mitochondrion] + 17.24 H+ [mitochondrion] + 17.24 phosphate [mitochondrion] + 4.5 PMF [mitochondrion] + apo_prot_P19262 [mitochondrion] + prot_presequence [mitochondrion]. apo_prot_P19262 translocation, encoded by TOM5 [YPR133W-A] and TOM6 [YOR045W] and TOM7 [YNL070W] and TOM20 [YGR082W] and TOM22 [YNL131W] and TOM40 [YMR203W] and TOM70 [YNL121C] and TIM17 [YJL143W] and TIM21 [YGR033C] and TIM23 [YNR017W] and TIM50 [YPL063W] and TIM44 [YIL022W] and PAM16 [YJL104W] and PAM18 [YLR008C] and SSC1 [YJR045C] and MGE1 [YOR232W] and MAS1 [YLR163C] and MAS2 [YHR024C] and KGD2 [YDR148C].